Pathway: Peroxisome - Stutzerimonas frequens
KEGG pathway psed04146
Organism: Stutzerimonas frequens (Prokaryotes > Bacteria > other Gammaproteobacteria > Stutzerimonas)
The steps and any description are KEGG's general ones. This genome's genes are matched to them by orthology.
Only part of this genome's gene assignments is listed here.
Class: Cellular Processes > Transport and catabolism

Peroxisomes are essential organelles that play a key role in redox signalling and lipid homeostasis. They contribute to many crucial metabolic processes such as fatty acid oxidation, biosynthesis of ether lipids and free radical detoxification. The biogenesis of peroxisomes starts with the early peroxins PEX3, PEX16 and PEX19 and proceeds via several steps. The import of membrane proteins into peroxisomes needs PEX19 for recognition, targeting and insertion via docking at PEX3. Matrix proteins in the cytosol are recognized by peroxisomal targeting signals (PTS) and transported to the docking complex at the peroxisomal membrane. Peroxisomes' deficiencies lead to severe and often fatal inherited peroxisomal disorders (PD). PDs are usually classified in two groups. The first group is disorders of peroxisome biogenesis which include Zellweger syndrome, and the second group is single peroxisomal enzyme deficiencies.

## Genes
- DM292_07870: NADP-dependent isocitrate dehydrogenase [K00031; EC 1.1.1.42]
- DM292_07875: NADP-dependent isocitrate dehydrogenase [K00031; EC 1.1.1.42]
- DM292_02625: hydroxymethylglutaryl-CoA lyase [K01640; EC 4.1.3.4]
- DM292_11055: hydroxymethylglutaryl-CoA lyase [K01640; EC 4.1.3.4]
- DM292_09895: carnitine dehydratase [K01796; EC 5.1.99.4]
- DM292_03925: long-chain-fatty-acid--CoA ligase [K01897; EC 6.2.1.3]
- DM292_03930: long-chain fatty acid--CoA ligase [K01897; EC 6.2.1.3]
- DM292_10475: long-chain acyl-CoA synthetase [K01897; EC 6.2.1.3]
- DM292_18590: long-chain fatty acid--CoA ligase [K01897; EC 6.2.1.3]
- DM292_08145: NAD(+) diphosphatase [K03426; EC 3.6.1.22]
- DM292_15230: catalase [K03781; EC 1.11.1.6]
- DM292_18980: catalase HPII [K03781; EC 1.11.1.6]
- DM292_02995: superoxide dismutase [Fe] [K04564; EC 1.15.1.1]
- DM292_05880: superoxide dismutase [Cu-Zn] SodC1 [K04565; EC 1.15.1.1]
